Pathway: Lysine biosynthesis - Ailuropoda melanoleuca (giant panda)
KEGG pathway aml00300
Organism: Ailuropoda melanoleuca (giant panda) (Eukaryotes > Animals > Mammals > Carnivora)
Derived from the reference map by orthology, which does not show that the pathway is active here.
Class: Metabolism > Amino acid metabolism

Reactions
2-Oxoadipate <=> L-2-Aminoadipate. L-2-Aminoadipate + 2-Oxoglutarate <=> 2-Oxoadipate + L-Glutamate (R01939, EC 2.6.1.39). Catalysed by kynurenine/2-aminoadipate aminotransferase: AADAT (100469458).

Other genes on the map
ACO1 (100469198): cytoplasmic aconitate hydratase-like [K01681; EC 4.2.1.3]
ACO2 (100479955): aconitate hydratase [K01681; EC 4.2.1.3]
ALDH7A1 (100475712): aldehyde dehydrogenase 7 family, member A1 [K14085; EC 1.2.1.31, 1.2.1.8, 1.2.1.3]
